Pathway: N-Glycan biosynthesis - Pectinophora gossypiella (pink bollworm)
KEGG pathway pgw00510
Organism: Pectinophora gossypiella (pink bollworm) (Eukaryotes > Animals > Insects > Lepidoptera)
Derived from the reference map by orthology, which does not show that the pathway is active here.
Class: Metabolism > Glycan biosynthesis and metabolism

N-glycan precursor biosynthesis (module M00055, complete in this genome):
(1) Dolichyl phosphate => N-Acetyl-D-glucosaminyldiphosphodolichol. UDP-N-acetyl-alpha-D-glucosamine + Dolichyl phosphate <=> UMP + N-Acetyl-D-glucosaminyldiphosphodolichol (R05969, EC 2.7.8.15). Catalysed by UDP-N-acetylglucosamine--dolichyl-phosphate N-acetylglucosaminephosphotransferase: Alg7 (126368343).
(2) N-Acetyl-D-glucosaminyldiphosphodolichol => N,N'-Chitobiosyldiphosphodolichol. UDP-N-acetyl-D-glucosamine + N-Acetyl-D-glucosaminyldiphosphodolichol <=> UDP + N,N'-Chitobiosyldiphosphodolichol (R05970, EC 2.4.1.141). Catalysed by beta-1,4-N-acetylglucosaminyltransferase: Alg13 (126371355); beta-1,4-N-acetylglucosaminyltransferase: Alg14 (126368977).
(3) N,N'-Chitobiosyldiphosphodolichol => (GlcNAc)2 (Man)1 (PP-Dol)1. GDP-D-mannose + N,N'-Chitobiosyldiphosphodolichol <=> GDP + G00003 (R05972, EC 2.4.1.142). Catalysed by beta-1,4-mannosyltransferase: Alg1 (126372497).
(4) (GlcNAc)2 (Man)1 (PP-Dol)1 => (GlcNAc)2 (Man)2 (PP-Dol)1. GDP-D-mannose + G00003 <=> GDP + G00004 (R05973, EC 2.4.1.132). Catalysed by alpha-1,3/alpha-1,6-mannosyltransferase: Alg2 (126380572).
(5) (GlcNAc)2 (Man)2 (PP-Dol)1 => (GlcNAc)2 (Man)3 (PP-Dol)1. GDP-D-mannose + G00004 <=> GDP + G00005 (R06238, EC 2.4.1.257). Catalysed by alpha-1,3/alpha-1,6-mannosyltransferase: Alg2.
(6) (GlcNAc)2 (Man)3 (PP-Dol)1 => (GlcNAc)2 (Man)4 (PP-Dol)1. G00005 + GDP-D-mannose <=> G10526 + GDP (R06127, EC 2.4.1.131). Catalysed by alpha-1,2-mannosyltransferase: Alg11 (126375498).
(7) (GlcNAc)2 (Man)4 (PP-Dol)1 => (GlcNAc)2 (Man)5 (PP-Dol)1. G10526 + GDP-D-mannose <=> G00006 + GDP (R06128, EC 2.4.1.131). Catalysed by alpha-1,2-mannosyltransferase: Alg11.
(8) (GlcNAc)2 (Man)5 (PP-Dol)1 => (GlcNAc)2 (Man)6 (PP-Dol)1. Dolichyl phosphate D-mannose + G00006 <=> Dolichyl phosphate + G10595 (R06258, EC 2.4.1.258). Catalysed by alpha-1,3-mannosyltransferase: Alg3 (126381894).
(9) (GlcNAc)2 (Man)6 (PP-Dol)1 => (GlcNAc)2 (Man)7 (PP-Dol)1. Dolichyl phosphate D-mannose + G10595 <=> Dolichyl phosphate + G10596 (R06259, EC 2.4.1.259). Catalysed by alpha-1,2-mannosyltransferase: Alg9 (126382093).
(10) (GlcNAc)2 (Man)7 (PP-Dol)1 => (GlcNAc)2 (Man)8 (PP-Dol)1. Dolichyl phosphate D-mannose + G10596 <=> Dolichyl phosphate + G10597 (R06260, EC 2.4.1.260). Catalysed by alpha-1,6-mannosyltransferase: Alg12 (126374981).
(11) (GlcNAc)2 (Man)8 (PP-Dol)1 => (GlcNAc)2 (Man)9 (PP-Dol)1. Dolichyl phosphate D-mannose + G10597 <=> Dolichyl phosphate + G00007 (R06261, EC 2.4.1.261). Catalysed by alpha-1,2-mannosyltransferase: Alg9.
(12) From the substrate of step 1: Dolichyl phosphate => Dolichyl beta-D-glucosyl phosphate. UDP-glucose + Dolichyl phosphate <=> UDP + Dolichyl beta-D-glucosyl phosphate (R01005, EC 2.4.1.117). Catalysed by dolichyl-phosphate beta-glucosyltransferase: wol (126382392).
(13) Dolichyl beta-D-glucosyl phosphate + (GlcNAc)2 (Man)9 (PP-Dol)1 => (Glc)1 (GlcNAc)2 (Man)9 (PP-Dol)1. Dolichyl D-glucosyl phosphate + G00007 <=> Dolichyl phosphate + G10598 (R06262, EC 2.4.1.267). Catalysed by alpha-1,3-glucosyltransferase: gny (126376237).
(14) (Glc)1 (GlcNAc)2 (Man)9 (PP-Dol)1 => (Glc)2 (GlcNAc)2 (Man)9 (PP-Dol)1. Dolichyl D-glucosyl phosphate + G10598 <=> Dolichyl phosphate + G10599 (R06263, EC 2.4.1.265). Catalysed by alpha-1,3-glucosyltransferase: xit (126366554).
(15) (Glc)2 (GlcNAc)2 (Man)9 (PP-Dol)1 => (Glc)3 (GlcNAc)2 (Man)9 (PP-Dol)1. Dolichyl D-glucosyl phosphate + G10599 <=> Dolichyl phosphate + G00008 (R06264, EC 2.4.1.256). Catalysed by alpha-1,2-glucosyltransferase: 126378906.

N-glycan precursor trimming (module M00073, complete in this genome):
(1) (Glc)3 (GlcNAc)2 (Man)9 (Asn)1 => (Glc)2 (GlcNAc)2 (Man)9 (Asn)1. H2O + G00009 <=> beta-D-Glucose + G00171 (R05979, EC 3.2.1.106). Catalysed by mannosyl-oligosaccharide glucosidase: GCS1 (126378833).
(2) (Glc)2 (GlcNAc)2 (Man)9 (Asn)1 => (Glc)1 (GlcNAc)2 (Man)9 (Asn)1. H2O + G00171 <=> D-Glucose + G00010 (R05980, EC 3.2.1.207). Catalysed by mannosyl-oligosaccharide alpha-1,3-glucosidase: GCS2alpha (126378051).
(3) (Glc)1 (GlcNAc)2 (Man)9 (Asn)1 => (GlcNAc)2 (Man)9 (Asn)1. H2O + G00010 <=> D-Glucose + G00011 (R05981, EC 3.2.1.207). Catalysed by mannosyl-oligosaccharide alpha-1,3-glucosidase: GCS2alpha.
(4) (GlcNAc)2 (Man)9 (Asn)1 => (GlcNAc)2 (Man)8 (Asn)1. H2O + G00011 <=> D-Mannose + G10694 (R06722, EC 3.2.1.209). Catalysed by endoplasmic reticulum Man9GlcNAc2 1,2-alpha-mannosidase: alpha-Man-Ib (126380727).
(5) (GlcNAc)2 (Man)8 (Asn)1 => (GlcNAc)2 (Man)5 (Asn)1. G10694 + 3 H2O <=> G00012 + 3 D-Mannose (R12479, EC 3.2.1.113). Catalysed by mannosyl-oligosaccharide alpha-1,2-mannosidase: 126369337.

Further reactions:
(GlcNAc)3 (Man)5 (Asn)1 => (GlcNAc)3 (Man)3 (Asn)1. G00013 + 2 H2O <=> G00014 + 2 alpha-D-Mannose (R05984, EC 3.2.1.114). Catalysed by alpha-mannosidase II: alpha-Man-IIa (126374824).
(GlcNAc)3 (Man)3 (Asn)1 => (GlcNAc)4 (Man)3 (Asn)1. UDP-N-acetyl-D-glucosamine + G00014 <=> UDP + G00015 (R05985, EC 2.4.1.143). Catalysed by alpha-1,6-mannosyl-glycoprotein beta-1,2-N-acetylglucosaminyltransferase: 126369088, 126369836, Mgat2 (126379475).
(GlcNAc)4 (Man)3 (Asn)1 => (GlcNAc)5 (Man)3 (Asn)1. UDP-N-acetyl-D-glucosamine + G00015 <=> UDP + G00020 (R05987, EC 2.4.1.145). Catalysed by alpha-1,3-mannosylglycoprotein beta-1,4-N-acetylglucosaminyltransferase A/B: 126380092.
(GlcNAc)4 (Man)3 (Asn)1 => Core fucose. GDP-L-fucose + G00015 <=> GDP + Core fucose (R05988, EC 2.4.1.68). Catalysed by glycoprotein 6-alpha-L-fucosyltransferase: FucT6 (126373109).
(Glc)3 (GlcNAc)2 (Man)9 (PP-Dol)1 + Protein asparagine => Dolichyl diphosphate + (Glc)3 (GlcNAc)2 (Man)9 (Asn)1. Protein asparagine + G00008 <=> Dolichyl diphosphate + G00009 (R05976, EC 2.4.99.18). Catalysed by dolichyl-diphosphooligosaccharide---protein glycosyltransferase subunit 4: 126374511; dolichyl-diphosphooligosaccharide---protein glycosyltransferase: Stt3B (126375158), Stt3A (126382083); dolichyl-diphosphooligosaccharide---protein glycosyltransferase subunit 1 (ribophorin I): 126372167; dolichyl-diphosphooligosaccharide---protein glycosyltransferase subunit 2 (ribophorin II): OstDelta (126376131); dolichyl-diphosphooligosaccharide---protein glycosyltransferase subunit DAD1/OST2: Dad1 (126374499); dolichyl-diphosphooligosaccharide---protein glycosyltransferase subunit DDOST/WBP1: Ost48 (126367341); dolichyl-diphosphooligosaccharide---protein glycosyltransferase subunit MAGT1/TUSC3: Ostgamma (126366308), 126366311; oligosaccharyltransferase complex subunit OSTC: 126371080; transmembrane protein 258: kud (126370163); dolichyl-diphosphooligosaccharide--protein glycosyltransferase subunit KCP2: 126377452.
Dolichol => Dolichyl phosphate. CTP + Dolichol <=> CDP + Dolichyl phosphate (R01018, EC 2.7.1.108). Catalysed by dolichol kinase: Dolk (126370555).
GDP-mannose + Dolichyl phosphate => Dolichyl phosphate D-mannose. GDP-mannose + Dolichyl phosphate <=> GDP + Dolichyl phosphate D-mannose (R01009, EC 2.4.1.83). Catalysed by dolichol-phosphate mannosyltransferase: 126376892, 126376893; dolichol-phosphate mannosyltransferase subunit 3: Dpm3 (126370895).
(GlcNAc)2 (Man)5 (Asn)1 => (GlcNAc)3 (Man)5 (Asn)1. UDP-N-acetyl-D-glucosamine + G00012 <=> UDP + G00013 (R05983, EC 2.4.1.101). Catalysed by alpha-1,3-mannosyl-glycoprotein beta-1,2-N-acetylglucosaminyltransferase: gly (126378430).
Dolichyl diphosphate => Dolichyl phosphate. Dolichyl diphosphate + H2O <=> Dolichyl phosphate + Orthophosphate (R01004, EC 3.6.1.43). Catalysed by dolichyldiphosphatase: 126368592.
Polyprenol => Dolichol. Dolichol + NADP+ <=> Polyprenol + NADPH + H+ (R12299, EC 1.3.1.94). Catalysed by 3-oxo-5-alpha-steroid 4-dehydrogenase 3 / polyprenol reductase: 126366317.
ditrans,polycis-Polyprenal => Dolichal. Dolichal + NADP+ <=> ditrans,polycis-Polyprenal + NADPH + H+ (R13444, EC 1.3.1.94). Catalysed by 3-oxo-5-alpha-steroid 4-dehydrogenase 3 / polyprenol reductase: 126366317.

Interactions and regulation (reference wiring, genes placed by orthology):
Key: -> activation, -| inhibition, => induced expression, =| repressed expression, --- binding, -+- dissociation, ..> indirect effect, -/- lost interaction, ... state change.
alpha-Man-Ib is linked to 126369337 [MAN1A_C] (relation type not given)
126369337 [MAN1A_C] is linked to gly (relation type not given)

Modules complete in this genome:
N-glycan precursor biosynthesis (M00055)
N-glycosylation by oligosaccharyltransferase (M00072)
N-glycan precursor trimming (M00073)
